GMP biosynthesis in Halobacillus halophilus DSM 2266

Class: Purine metabolism. Proteins placed by automatic annotation (unreviewed entries).

Sub-pathway: GMP from XMP (L-Gln route)
Step 1 of 1: GMP synthase (glutamine-hydrolyzing) (EC 6.3.5.2). Genes: guaA (HBHAL_1583, I0JII4)
  XMP + L-glutamine + ATP + H2O = GMP + L-glutamate + AMP + diphosphate + 2 H(+) [RHEA:11680]
